L-isoleucine biosynthesis in Ophiocordyceps sinensis

Class: Amino-acid biosynthesis. Proteins placed by automatic annotation (unreviewed entries).

Sub-pathway: 2-oxobutanoate from L-threonine
Step 1 of 1: threonine ammonia-lyase (EC 4.3.1.19). Genes: G6O67_007484 (A0A8H4LTZ2)
  L-threonine = 2-oxobutanoate + NH4(+) [RHEA:22108]

Sub-pathway: L-isoleucine from 2-oxobutanoate
Step 1 of 4: acetolactate synthase (EC 2.2.1.6). Genes: G6O67_006334 (A0A8H4PMM6)
  2 pyruvate + H(+) = (2S)-2-acetolactate + CO2 [RHEA:25249]
Step 2 of 4: ketol-acid reductoisomerase (NADP(+)) (EC 1.1.1.86); ketol-acid reductoisomerase [NAD(P)(+)] (EC 1.1.1.383). Genes: G6O67_001110 (A0A8H4V8M2)
  (2R)-2,3-dihydroxy-3-methylbutanoate + NADP(+) = (2S)-2-acetolactate + NADPH + H(+) [RHEA:22068]
  (2R,3R)-2,3-dihydroxy-3-methylpentanoate + NADP(+) = (S)-2-ethyl-2-hydroxy-3-oxobutanoate + NADPH + H(+) [RHEA:13493]
Step 3 of 4: dihydroxy-acid dehydratase (EC 4.2.1.9). Genes: G6O67_005035 (A0A8H4PQS4)
  (2R,3R)-2,3-dihydroxy-3-methylpentanoate = (S)-3-methyl-2-oxopentanoate + H2O [RHEA:27694]
  (2R)-2,3-dihydroxy-3-methylbutanoate = 3-methyl-2-oxobutanoate + H2O [RHEA:24809]

Not placed at a step:
Other members. Genes: G6O67_002655 (A0A8H4PUL2)
